Thymidylate biosynthesis in Thermobacillus composti KWC4

Genome GCF_000227705.2 (Bacilli); 3 of 7 orthologous groups present.

- Dut, dUTP pyrophosphatase (dUTPase) (COG0756; EC 3.6.1.23): THECO_RS09970 (WP_015254915.1, 149 aa)
  dUTP + H2O = dUMP + diphosphate + H(+)
- ThyA, Thymidylate synthase (COG0207; EC 2.1.1.45): THECO_RS08370 (WP_015254597.1, 320 aa), THECO_RS16845 (WP_041854612.1, 264 aa)
  dUMP + (6R)-5,10-methylene-5,6,7,8-tetrahydrofolate = 7,8-dihydrofolate + dTMP
- Tmk, Thymidylate kinase (COG0125; EC 2.7.4.9): THECO_RS18200 (WP_041854654.1, 222 aa)
  dTMP + ATP = dTDP + ADP
Not found in this genome: NrdD (COG1328), Dcd (COG0717), Dut2 (COG4508), ThyX (COG1351)
